Organism: Actinidia chinensis
Source: MapMan bin assignment (PLAZA 5.0)

Genes assigned to this bin (2):
- Actinidia00575
- Actinidia20472

MapMan bin: Protein homeostasis > ubiquitin-proteasome system > membrane-associated protein degradation > CDC48-NPL4-UFD1 chaperone complex > component UFD1
Identifier: 19.2.4.1.2
Parent bin: Protein homeostasis > ubiquitin-proteasome system > membrane-associated protein degradation > CDC48-NPL4-UFD1 chaperone complex
